Lipoprotein biosynthesis (diacylglyceryl transfer) in Candidatus Protochlamydia naegleriophila

Class: Protein modification. Proteins placed by automatic annotation (unreviewed entries).

Member: phosphatidylglycerol--prolipoprotein diacylglyceryl transferase (EC 2.5.1.145). Genes: lgt (PNK_0795, A0A0U5JEU7)
  L-cysteinyl-[prolipoprotein] + a 1,2-diacyl-sn-glycero-3-phospho-(1'-sn-glycerol) = an S-1,2-diacyl-sn-glyceryl-L-cysteinyl-[prolipoprotein] + sn-glycerol 1-phosphate + H(+) [RHEA:56712]
